A KEGG organism pathway
Organism: Gigantopelta aegis (peltospirid snail) (Eukaryotes > Animals > other Protostomes > Mollusks)
Derived from the reference map by orthology, which does not show that the pathway is active here.

## Genes
- 121388146: CD209 antigen-like protein C [K06563]

This pathway is Virion - Human immunodeficiency virus - Gigantopelta aegis (peltospirid snail).
KEGG pathway gae03260
Class: Genetic Information Processing > Information processing in viruses
